Organism: Daphnia pulex. Proteins placed by automatic annotation (unreviewed entries).

Sub-pathway: UMP from uridine
Step 1 of 1: uridine/cytidine kinase (EC 2.7.1.48). Genes: DAPPUDRAFT_301442 (E9HIB5), DAPPUDRAFT_331518 (E9HMS1)
  cytidine + ATP = CMP + ADP + H(+) [RHEA:24674]
  uridine + ATP = UMP + ADP + H(+) [RHEA:16825]

Not placed at a step:
Other members. Genes: DAPPUDRAFT_69780 (E9I3R3)

Pathway: UMP biosynthesis via salvage pathway (pyrimidine metabolism) in Daphnia pulex.
